MapMan bin: Solute transport > carrier-mediated transport > IT superfamily > putative silicon efflux transporter (LSI2)
Species: Triticum dicoccoides
Database: MapMan bin assignment (PLAZA 5.0)
Identifier: 24.2.7.2
Parent bin: Solute transport > carrier-mediated transport > IT superfamily

Genes assigned to this bin (10):
- LOC119291773 (silicon efflux transporter LSI2-like)
- TRIDC4BG060480
- LOC119267881 (silicon efflux transporter LSI2-like)
- TRIDC1BG036690
- TRIDC6BG069900
- LOC119287649 (silicon efflux transporter LSI3-like)
- TRIDC5AG075170
- TRIDC1AG031270
- LOC119332147 (silicon efflux transporter LSI2-like)
- LOC119318592 (silicon efflux transporter LSI2-like)
